Organism: Lonicera japonica
Source: MapMan bin assignment (PLAZA 5.0)

Genes assigned to this bin (2):
- Lj3A1053G47
- Lj3A1053T43

MapMan bin: Cell cycle organisation > mitosis and meiosis > meiotic recombination > meiotic double strand break initiation > meiotic topoisomerase-VI complex > component b/MTOP6b
Identifier: 13.3.5.2.1.2
Parent bin: Cell cycle organisation > mitosis and meiosis > meiotic recombination > meiotic double strand break initiation > meiotic topoisomerase-VI complex
